MapMan bin: Nucleotide metabolism > purines > catabolism > NSH1-NSH2 nucleoside hydrolase heterodimer > component NSH2
Species: Triticum turgidum
Database: MapMan bin assignment (PLAZA 5.0)
Identifier: 6.1.5.3.2
Parent bin: Nucleotide metabolism > purines > catabolism > NSH1-NSH2 nucleoside hydrolase heterodimer

Genes assigned to this bin (1):
- TRITD3Bv1G029050
